Pathway: Non-homologous end-joining - Dipodomys ordii (Ord's kangaroo rat)
KEGG pathway dord03450
Organism: Dipodomys ordii (Ord's kangaroo rat) (Eukaryotes > Animals > Mammals > Rodents)
Projected from a reference pathway through KEGG orthologs, so not all of it need apply to this organism.
Class: Genetic Information Processing > Replication and repair

[Genes]
- Dntt (105986669): DNA nucleotidylexotransferase isoform X1 [K00977; EC 2.7.7.31]
- Poll (105986560): DNA polymerase lambda [K03512; EC 2.7.7.7, 4.2.99.-]
- Polm (105998306): DNA-directed DNA/RNA polymerase mu [K03513; EC 2.7.7.7]
- Fen1 (105995554): flap endonuclease 1 [K04799; EC 3.1.-.-]
- Prkdc (105980395): DNA-dependent protein kinase catalytic subunit [K06642; EC 2.7.11.1]
- Lig4 (105990575): DNA ligase 4 [K10777; EC 6.5.1.1]
- Mre11 (105995138): double-strand break repair protein MRE11A [K10865]
- 105998920: DNA repair protein RAD50-like [K10866; EC 3.6.-.-]
- Xrcc6 (105991979): X-ray repair cross-complementing protein 6 [K10884]
- Xrcc5 (105982431): LOW QUALITY PROTEIN: X-ray repair cross-complementing protein 5 [K10885]
- Xrcc4 (105985408): DNA repair protein XRCC4 [K10886]
- 105984524: protein artemis-like isoform X1 [K10887; EC 3.1.-.-]
- Nhej1 (105996938): non-homologous end-joining factor 1 [K10980]
